# RNA processing > mRNA sequestration > mRNA-binding regulatory factor (RBP45/47)

Organism: Amborella trichopoda
Source: MapMan bin assignment (PLAZA 5.0)

Genes assigned to this bin (3):
- ATR0193G004
- ATR0605G067
- ATR0752G101

Identifier: 16.8.4
Parent bin: RNA processing > mRNA sequestration
